Organism: Marivita geojedonensis. Proteins placed by automatic annotation (unreviewed entries).

Sub-pathway: 7,8-dihydrofolate from 2-amino-4-hydroxy-6-hydroxymethyl-7,8-dihydropteridine diphosphate and 4-aminobenzoate
Step 1 of 2: dihydropteroate synthase (EC 2.5.1.15). Genes: MGEO_08945 (A0A1X4NLK5)
  (7,8-dihydropterin-6-yl)methyl diphosphate + 4-aminobenzoate = 7,8-dihydropteroate + diphosphate [RHEA:19949]
Step 2 of 2: tetrahydrofolate synthase (EC 6.3.2.17); dihydrofolate synthase (EC 6.3.2.12). Genes: MGEO_01170 (A0A1X4NQE8)
  (6S)-5,6,7,8-tetrahydrofolyl-(gamma-L-Glu)(n) + L-glutamate + ATP = (6S)-5,6,7,8-tetrahydrofolyl-(gamma-L-Glu)(n+1) + ADP + phosphate + H(+) [RHEA:10580]
  7,8-dihydropteroate + L-glutamate + ATP = 7,8-dihydrofolate + ADP + phosphate + H(+) [RHEA:23584]
  10-formyltetrahydrofolyl-(gamma-L-Glu)(n) + L-glutamate + ATP = 10-formyltetrahydrofolyl-(gamma-L-Glu)(n+1) + ADP + phosphate + H(+) [RHEA:51904]
  (6R)-5,10-methylenetetrahydrofolyl-(gamma-L-Glu)(n) + L-glutamate + ATP = (6R)-5,10-methylenetetrahydrofolyl-(gamma-L-Glu)(n+1) + ADP + phosphate + H(+) [RHEA:51912]

Not placed at a step:
Other members. Genes: MGEO_01010 (A0A1X4NQD4)

Pathway: tetrahydrofolate biosynthesis (cofactor biosynthesis) in Marivita geojedonensis.
